Dimethylallyl diphosphate biosynthesis in Aurantiacibacter marinus

Class: Isoprenoid biosynthesis. Proteins placed by automatic annotation (unreviewed entries).

Sub-pathway: dimethylallyl diphosphate from (2E)-4-hydroxy-3-methylbutenyl diphosphate
Step 1 of 1: 4-hydroxy-3-methylbut-2-enyl diphosphate reductase (EC 1.17.7.4). Genes: ispH (AAV99_00915, A0A0H0XPG0)
  dimethylallyl diphosphate + 2 oxidized [2Fe-2S]-[ferredoxin] + H2O = (2E)-4-hydroxy-3-methylbut-2-enyl diphosphate + 2 reduced [2Fe-2S]-[ferredoxin] + 2 H(+) [RHEA:24825]
  isopentenyl diphosphate + 2 oxidized [2Fe-2S]-[ferredoxin] + H2O = (2E)-4-hydroxy-3-methylbut-2-enyl diphosphate + 2 reduced [2Fe-2S]-[ferredoxin] + 2 H(+) [RHEA:24488]
